L-asparagine biosynthesis in Centropus unirufus

Class: Amino-acid biosynthesis. Proteins placed by automatic annotation (unreviewed entries).

Sub-pathway: L-asparagine from L-aspartate (L-Gln route)
Step 1 of 1: asparagine synthase (glutamine-hydrolyzing) (EC 6.3.5.4). Genes: Asns (CENUNI_R00126, A0A7K4ZB18)
  L-aspartate + L-glutamine + ATP + H2O = L-asparagine + L-glutamate + AMP + diphosphate + H(+) [RHEA:12228]
